# Ubiquitin mediated proteolysis - Asterias amurensis (Northern Pacific seastar)
KEGG pathway aamu04120
Organism: Asterias amurensis (Northern Pacific seastar) (Eukaryotes > Animals > other Deuterostomes > Echinoderms)
Genes are placed on KEGG's reference pathway by orthology. The organism may not use every step.
Only part of this genome's gene assignments is listed here.
Class: Genetic Information Processing > Folding, sorting and degradation

Protein ubiquitination plays an important role in eukaryotic cellular processes. It mainly functions as a signal for 26S proteasome dependent protein degradation. The addition of ubiquitin to proteins being degraded is performed by a reaction cascade consisting of three enzymes, named E1 (ubiquitin activating enzyme), E2 (ubiquitin conjugating enzyme), and E3 (ubiquitin ligase). Each E3 has specificity to its substrate, or proteins to be targeted by ubiquitination. Many E3s are discovered in eukaryotes and they are classified into four types: HECT type, U-box type, single RING-finger type, and multi-subunit RING-finger type. Multi-subunit RING-finger E3s are exemplified by cullin-Rbx E3s and APC/C. They consist of a RING-finger-containing subunit (RBX1 or RBX2) that functions to bind E2s, a scaffold-like cullin molecule, adaptor proteins, and a target recognizing subunit that binds substrates.

Genes
* 139941537: ubiquitin-conjugating enzyme E2 R [K02207; EC 2.3.2.23]
* 139951490: ubiquitin-large subunit ribosomal protein L40e [K02927]
* 139939585: ubiquitin-small subunit ribosomal protein S27Ae [K02977]
* 139944675: TNF receptor-associated factor 6 [K03175; EC 2.3.2.27]
* 139934092: ubiquitin-activating enzyme E1 [K03178; EC 6.2.1.45]
* 139937194: cullin 1 [K03347]
* 139935854: anaphase-promoting complex subunit 1 [K03348]
* 139948329: anaphase-promoting complex subunit 2 [K03349]
* 139939529: anaphase-promoting complex subunit 3 [K03350]
* 139940392: anaphase-promoting complex subunit 4 [K03351]
* 139948386: anaphase-promoting complex subunit 5 [K03352]
* 139945613: anaphase-promoting complex subunit 6 [K03353]
* 139938524: anaphase-promoting complex subunit 7 [K03354]
* 139941091: anaphase-promoting complex subunit 8 [K03355]
* 139940916: anaphase-promoting complex subunit 10 [K03357]
* 139941751: anaphase-promoting complex subunit 11 [K03358]
* 139948151: anaphase-promoting complex subunit 12 [K03359]
* 139940468: F-box and WD-40 domain protein 1/11 [K03362]
* 139946523: cell division cycle 20-like protein 1, cofactor of APC complex [K03364]
* 139936103: E3 ubiquitin-protein ligase RBX1 [K03868; EC 2.3.2.32]
* 139945015: cullin 3 [K03869]
* 139948722: cullin 2 [K03870]
* 139952591: von Hippel-Lindau disease tumor supressor [K03871]
* 139952105: elongin-C [K03872]
* 139937975: elongin-B [K03873]
* 139945828: F-box and leucine-rich repeat protein 1 (S-phase kinase-associated protein 2) [K03875]
* 139946088: mitogen-activated protein kinase kinase kinase 1 [K04416; EC 2.7.11.25]
* 139941484: E3 ubiquitin-protein ligase SIAH1 [K04506; EC 2.3.2.27]
* 139938031: ubiquitin-conjugating enzyme E2 L3 [K04552; EC 2.3.2.23]
* 139950600: ubiquitin-conjugating enzyme E2 J2 [K04554; EC 2.3.2.23]
* 139940052: ubiquitin-conjugating enzyme E2 G2 [K04555; EC 2.3.2.23]
* 139947613: parkin [K04556; EC 2.3.2.31]
* 139935978: ubiquitin-conjugating enzyme (huntingtin interacting protein 2) [K04649; EC 2.3.2.23]
* 139941649: E3 SUMO-protein ligase PIAS1 [K04706; EC 2.3.2.-]
* 139951566: E3 ubiquitin-protein ligase CBL [K04707; EC 2.3.2.27]
* 139935376: NEDD4-like E3 ubiquitin-protein ligase WWP1 [K05633; EC 2.3.2.26]
* 139934435: ubiquitin-conjugating enzyme E2 C [K06688; EC 2.3.2.23]
* 139940531: Rho-related BTB domain-containing protein 1/2 [K07868]
* 139942348: ubiquitin B/C [K08770]
* 139943835: STIP1 homology and U-box containing protein 1 [K09561; EC 2.3.2.27]
* 139951072: DNA damage-binding protein 2 [K10140]
* 139948141: E3 ubiquitin-protein ligase RFWD2 [K10143; EC 2.3.2.27]
* 139935926: F-box/WD repeat-containing protein 7-like [K10260]
* 139950429: kelch-like protein 9 [K10447]
* 139946039: kelch-like protein 19 [K10456]
* 139946315: DNA excision repair protein ERCC-8 [K10570]
* 139942125: de-etiolated-1 [K10571]
* 139935803: ubiquitin-conjugating enzyme E2 A [K10573; EC 2.3.2.23]
* 139938991: ubiquitin-conjugating enzyme E2 G1 [K10575; EC 2.3.2.23]
* 139954549: ubiquitin-conjugating enzyme E2 H [K10576; EC 2.3.2.23]
* 139943885: ubiquitin-conjugating enzyme E2 I [K10577]
* 139946989: ubiquitin-conjugating enzyme E2 J1 [K10578; EC 2.3.2.23]
* 139951538: ubiquitin-conjugating enzyme E2 N [K10580; EC 2.3.2.23]
* 139943836: ubiquitin-conjugating enzyme E2 S [K10583; EC 2.3.2.23]
* 139945774: ubiquitin-conjugating enzyme E2 U [K10584; EC 2.3.2.23]
* 139937641: ubiquitin-conjugating enzyme E2 Z [K10585; EC 2.3.2.23]
* 139945485: baculoviral IAP repeat-containing protein 6 (apollon) [K10586; EC 2.3.2.23]
* 139936058: ubiquitin-protein ligase E3 A [K10587; EC 2.3.2.26]
* 139938477: ubiquitin-protein ligase E3 B [K10588; EC 2.3.2.26]
* 139946096: ubiquitin-protein ligase E3 C [K10589; EC 2.3.2.26]
* 139944781: E3 ubiquitin-protein ligase TRIP12 [K10590; EC 2.3.2.26]
* 139941412: E3 ubiquitin-protein ligase NEDD4 [K10591; EC 2.3.2.26]
* 139934006: E3 ubiquitin-protein ligase HUWE1 [K10592; EC 2.3.2.26]
* 139949559: E3 ubiquitin-protein ligase EDD1 [K10593; EC 2.3.2.26]
* 139935653: E3 ubiquitin-protein ligase HERC2 [K10595; EC 2.3.2.26]
* 139951314: ubiquitin conjugation factor E4 A [K10596; EC 2.3.2.27]
* 139950855: ubiquitin conjugation factor E4 B [K10597; EC 2.3.2.27]
* 139938931: peptidyl-prolyl cis-trans isomerase-like 2 [K10598; EC 5.2.1.8]
* 139938333: pre-mRNA-processing factor 19 [K10599; EC 2.3.2.27]
* 139940417: U-box domain-containing protein 5 [K10600; EC 2.3.2.27]
* 139941948: E3 ubiquitin-protein ligase synoviolin [K10601; EC 2.3.2.27]
* 139936049: E3 ubiquitin-protein ligase FANCL [K10606; EC 2.3.2.27]
* 139938063: tripartite motif-containing protein 37 [K10608; EC 2.3.2.27]
* 139945377: cullin 4 [K10609]
* 139953579: DNA damage-binding protein 1 [K10610]
* 139945519: RING-box protein 2 [K10611]
* 139946970: cullin 5 [K10612]
* 139952963: E3 ubiquitin-protein ligase HERC4 [K10615; EC 2.3.2.26]
* 139944989: ubiquitin-like 1-activating enzyme E1 A [K10684; EC 6.2.1.45]
* 139935080: ubiquitin-like 1-activating enzyme E1 B [K10685; EC 6.2.1.45]
* 139933852: NEDD8-activating enzyme E1 [K10686; EC 6.2.1.64]
* 139952252: ubiquitin-conjugating enzyme E2 W [K10688; EC 2.3.2.23, 2.3.2.25]
* 139942180: ubiquitin-activating enzyme E1-like protein 2 [K10699; EC 6.2.1.45]
* 139951451: anaphase-promoting complex subunit 13 [K12456]
* 139946709: baculoviral IAP repeat-containing protein 2/3 [K16060]
* 139939527: ubiquitin-conjugating enzyme E2 E [K20217; EC 2.3.2.23]
* 139936755: anaphase-promoting complex subunit 15 [K25228]
